# Butanoate metabolism - Leptospirillum sp. Group II
KEGG pathway leg00650
Organism: Leptospirillum sp. Group II (Prokaryotes > Bacteria > Nitrospirota > Leptospirillum)
Genes are placed on KEGG's reference pathway by orthology. The organism may not use every step.
Class: Metabolism > Carbohydrate metabolism

Reactions:
  Acetoacetate <=> (R)-3-Hydroxybutanoate. (R)-3-Hydroxybutanoate + NAD+ <=> Acetoacetate + NADH + H+ (R01361, EC 1.1.1.30). Catalysed by 3-hydroxybutyrate dehydrogenase: ABH19_01240.
  L-Glutamate => 4-Aminobutanoate. L-Glutamate <=> 4-Aminobutanoate + CO2 (R00261, EC 4.1.1.15). Catalysed by glutamate decarboxylase: ABH19_03395.
  Pyruvate => (S)-2-Acetolactate. (S)-2-Acetolactate + CO2 <=> 2 Pyruvate (R00226, EC 2.2.1.6). Catalysed by acetolactate synthase I/II/III large subunit: ABH19_13665; acetolactate synthase I/III small subunit: ABH19_13660.
  Pyruvate => Acetyl-CoA. 2 Reduced ferredoxin + Acetyl-CoA + CO2 + 2 H+ <=> 2 Oxidized ferredoxin + Pyruvate + CoA (R01196, EC 1.2.7.1). Catalysed by pyruvate ferredoxin oxidoreductase alpha subunit: ABH19_13180, ABH19_13205; pyruvate ferredoxin oxidoreductase beta subunit: ABH19_13175, ABH19_13200; pyruvate ferredoxin oxidoreductase gamma subunit: ABH19_13170, ABH19_13195.
